Acarbose and validamycin biosynthesis - Acutalibacter muris
KEGG pathway amur00525
Organism: Acutalibacter muris (Prokaryotes > Bacteria > Clostridia > Acutalibacter)
The steps and any description are KEGG's general ones. This genome's genes are matched to them by orthology.
Class: Metabolism > Biosynthesis of other secondary metabolites

[Reactions]
  D-Glucose 1-phosphate => dTDP-glucose. dTTP + D-Glucose 1-phosphate <=> Diphosphate + dTDP-glucose (R02328, EC 2.7.7.24). Catalysed by glucose-1-phosphate thymidylyltransferase: ADH66_07345.
  dTDP-glucose => dTDP-4-oxo-6-deoxy-D-glucose. dTDP-glucose <=> dTDP-4-oxo-6-deoxy-D-glucose + H2O (R06513, EC 4.2.1.46). Catalysed by dTDP-glucose 4,6-dehydratase: ADH66_07360.
